Riboflavin biosynthesis in Stieleria varia

Class: Cofactor biosynthesis. Proteins placed by automatic annotation (unreviewed entries).

Sub-pathway: 2-hydroxy-3-oxobutyl phosphate from D-ribulose 5-phosphate
Step 1 of 1: 3,4-dihydroxy-2-butanone-4-phosphate synthase (EC 4.1.99.12); GTP cyclohydrolase II (EC 3.5.4.25). Genes: ribBA (Pla52n_20550, A0A5C6B768)
  D-ribulose 5-phosphate = (2S)-2-hydroxy-3-oxobutyl phosphate + formate + H(+) [RHEA:18457]
  GTP + 4 H2O = 2,5-diamino-6-hydroxy-4-(5-phosphoribosylamino)-pyrimidine + formate + 2 phosphate + 3 H(+) [RHEA:23704]

Sub-pathway: 5-amino-6-(D-ribitylamino)uracil from GTP
Step 2 of 4: diaminohydroxyphosphoribosylaminopyrimidine deaminase (EC 3.5.4.26); 5-amino-6-(5-phosphoribosylamino)uracil reductase (EC 1.1.1.193). Genes: ribD (Pla52n_07640, A0A5C6B965)
  2,5-diamino-6-hydroxy-4-(5-phosphoribosylamino)-pyrimidine + H2O + H(+) = 5-amino-6-(5-phospho-D-ribosylamino)uracil + NH4(+) [RHEA:21868]
  5-amino-6-(5-phospho-D-ribitylamino)uracil + NADP(+) = 5-amino-6-(5-phospho-D-ribosylamino)uracil + NADPH + H(+) [RHEA:17845]

Sub-pathway: riboflavin from 2-hydroxy-3-oxobutyl phosphate and 5-amino-6-(D-ribitylamino)uracil
Step 1 of 2: 6,7-dimethyl-8-ribityllumazine synthase (EC 2.5.1.78). Genes: ribH (Pla52n_58540, A0A5C6A1P7)
  (2S)-2-hydroxy-3-oxobutyl phosphate + 5-amino-6-(D-ribitylamino)uracil = 6,7-dimethyl-8-(1-D-ribityl)lumazine + phosphate + 2 H2O + H(+) [RHEA:26152]
